A KEGG organism pathway
Organism: Xenorhabdus stockiae (Prokaryotes > Bacteria > Enterobacteria > Xenorhabdus)
Projected from a reference pathway through KEGG orthologs, so not all of it need apply to this organism.
Only part of this genome's gene assignments is listed here.

Reaction sequence 1
1) L-Glutamate => gamma-L-Glutamyl-L-cysteine. ATP + L-Glutamate + L-Cysteine <=> ADP + Orthophosphate + gamma-L-Glutamyl-L-cysteine (R00894, EC 6.3.2.2). Catalysed by glutamate---cysteine ligase: gshA (AB0856_003021).
2) gamma-L-Glutamyl-L-cysteine => Glutathione. ATP + gamma-L-Glutamyl-L-cysteine + Glycine <=> ADP + Orthophosphate + Glutathione (R00497, EC 6.3.2.3). Catalysed by glutathione synthase: gshB (AB0856_003070).

Further reactions
5-Oxoproline => L-Glutamate. ATP + 5-Oxoproline + 2 H2O <=> ADP + Orthophosphate + L-Glutamate (R00251, EC 3.5.2.9). Catalysed by 5-oxoprolinase (ATP-hydrolysing) subunit A: AB0856_000403.
NADPH + Glutathione disulfide => NADP+ + Glutathione. 2 Glutathione + NADP+ <=> Glutathione disulfide + NADPH + H+ (R00115, EC 1.8.1.7). Catalysed by glutathione reductase (NADPH): gorA (AB0856_000300).
Glutathione => Cys-Gly + L-Glutamate. Glutathione + H2O <=> Cys-Gly + L-Glutamate (R00494, EC 3.4.19.13). Catalysed by gamma-glutamyltranspeptidase / glutathione hydrolase: ggt (AB0856_000727).
Cys-Gly => Glycine + L-Cysteine. Cys-Gly + H2O <=> L-Cysteine + Glycine (R00899, EC 3.4.11.1, 3.4.11.2, 3.4.11.23, 3.4.13.-). Catalysed by leucyl aminopeptidase: pepA (AB0856_003592); aminopeptidase N: pepN (AB0856_002682); dipeptidase D: pepD (AB0856_003040); PepB aminopeptidase: pepB (AB0856_001212).
Glutathione + L-Amino acid => (5-L-Glutamyl)-L-amino acid + Cys-Gly. Glutathione + L-Amino acid <=> Cys-Gly + (5-L-Glutamyl)-L-amino acid (R01262, EC 2.3.2.2). Catalysed by gamma-glutamyltranspeptidase / glutathione hydrolase: ggt.
R-S-Glutathione => R-S-Cysteinylglycine + L-Glutamate. R-S-Glutathione + H2O <=> R-S-Cysteinylglycine + L-Glutamate (R03916, EC 2.3.2.2). Catalysed by gamma-glutamyltranspeptidase / glutathione hydrolase: ggt.
R-S-Cysteinylglycine => S-Substituted L-cysteine + Glycine. R-S-Cysteinylglycine + H2O <=> S-Substituted L-cysteine + Glycine (R04951, EC 3.4.11.1, 3.4.11.2, 3.4.11.23, 3.4.13.-). Catalysed by leucyl aminopeptidase: pepA; aminopeptidase N: pepN; dipeptidase D: pepD; PepB aminopeptidase: pepB.
NADP+ => NADPH. Isocitrate + NADP+ <=> 2-Oxoglutarate + CO2 + NADPH + H+ (R00267, EC 1.1.1.42). Catalysed by isocitrate dehydrogenase: icd (AB0856_002555).
NADP+ => NADPH. 6-Phospho-D-gluconate + NADP+ <=> D-Ribulose 5-phosphate + CO2 + NADPH + H+ (R01528, EC 1.1.1.44). Catalysed by 6-phosphogluconate dehydrogenase: gndA (AB0856_002753).
NADP+ => NADPH. beta-D-Glucose 6-phosphate + NADP+ <=> D-Glucono-1,5-lactone 6-phosphate + NADPH + H+ (R02736, EC 1.1.1.363, 1.1.1.49). Catalysed by glucose-6-phosphate 1-dehydrogenase: zwf (AB0856_001878).
Putrescine => Spermidine. S-Adenosylmethioninamine + Putrescine <=> 5'-Methylthioadenosine + Spermidine (R01920, EC 2.5.1.16). Catalysed by spermidine synthase: speD (AB0856_000754).
Cadaverine => Aminopropylcadaverine. S-Adenosylmethioninamine + Cadaverine <=> 5'-Methylthioadenosine + Aminopropylcadaverine (R08359, EC 2.5.1.16). Catalysed by spermidine synthase: speD.

This pathway is Glutathione metabolism - Xenorhabdus stockiae.
KEGG pathway xsk00480
Class: Metabolism > Metabolism of other amino acids

Modules complete in this genome
Glutathione biosynthesis, glutamate => glutathione (M00118)
